Menaquinone biosynthesis in Actinoplanes lutulentus

Class: Quinol/quinone metabolism. Proteins placed by automatic annotation (unreviewed entries).

Sub-pathway: menaquinol from 1,4-dihydroxy-2-naphthoate
Step 2 of 2: demethylmenaquinone methyltransferase (EC 2.1.1.163). Genes: menG (B0I29_11479, A0A327ZAP1)
  a 2-demethylmenaquinol + S-adenosyl-L-methionine = a menaquinol + S-adenosyl-L-homocysteine + H(+) [RHEA:42640]

Not placed at a step:
Member: futalosine hydrolase (EC 3.2.2.26). Genes: mqnB (B0I29_114171, A0A327ZAY1)
  futalosine + H2O = dehypoxanthine futalosine + hypoxanthine [RHEA:25904]
Member: cyclic dehypoxanthinyl futalosine synthase (EC 1.21.98.1). Genes: mqnC (B0I29_11478, A0A327Z5S7)
  dehypoxanthine futalosine + S-adenosyl-L-methionine = cyclic dehypoxanthinylfutalosinate + 5'-deoxyadenosine + L-methionine + H(+) [RHEA:33083]
Member: 5,8-dihydroxy-2-naphthoate synthase (EC 4.1.99.29). Genes: mqnD (B0I29_114165, A0A327ZDX9)
  cyclic dehypoxanthinylfutalosinate = 1,4-dihydroxy-6-naphthoate + dihydroxyacetone [RHEA:33087]
Member: chorismate dehydratase (EC 4.2.1.151). Genes: mqnA (B0I29_11472, A0A327Z5D9)
  chorismate = 3-[(1-carboxyvinyl)-oxy]benzoate + H2O [RHEA:40051]
Other members. Genes: B0I29_109198 (A0A327ZAK6)
